Tetrahydrofolate interconversion in Caballeronia choica

Class: One-carbon metabolism. Proteins placed by automatic annotation (unreviewed entries).

Member: glycine hydroxymethyltransferase (EC 2.1.2.1). Genes: glyA (AWB68_01037, A0A158FW15), glyA (AWB68_01351, A0A158G7Q8), glyA (AWB68_02239, A0A158HRS9), glyA (AWB68_02490, A0A158I0W3), glyA (AWB68_03305, A0A158J130), glyA (AWB68_06894, A0A158KQX7)
  (6R)-5,10-methylene-5,6,7,8-tetrahydrofolate + glycine + H2O = (6S)-5,6,7,8-tetrahydrofolate + L-serine [RHEA:15481]
Member: methylenetetrahydrofolate reductase (NADH) (EC 1.5.1.54); methylenetetrahydrofolate reductase [NAD(P)H] (EC 1.5.1.20). Genes: AWB68_02615 (A0A158IDJ4)
  (6S)-5-methyl-5,6,7,8-tetrahydrofolate + NAD(+) = (6R)-5,10-methylene-5,6,7,8-tetrahydrofolate + NADH + H(+) [RHEA:19821]
Member: methylenetetrahydrofolate dehydrogenase (NADP(+)) (EC 1.5.1.5); methenyltetrahydrofolate cyclohydrolase (EC 3.5.4.9). Genes: folD (AWB68_02498, A0A158I0C2)
  (6R)-5,10-methylene-5,6,7,8-tetrahydrofolate + NADP(+) = (6R)-5,10-methenyltetrahydrofolate + NADPH [RHEA:22812]
  (6R)-5,10-methenyltetrahydrofolate + H2O = (6R)-10-formyltetrahydrofolate + H(+) [RHEA:23700]
Member: methenyltetrahydrofolate cyclohydrolase (EC 3.5.4.9); methylenetetrahydrofolate dehydrogenase (NADP(+)) (EC 1.5.1.5). Genes: folD (AWB68_03839, A0A158JH87)
  (6R)-5,10-methenyltetrahydrofolate + H2O = (6R)-10-formyltetrahydrofolate + H(+) [RHEA:23700]
  (6R)-5,10-methylene-5,6,7,8-tetrahydrofolate + NADP(+) = (6R)-5,10-methenyltetrahydrofolate + NADPH [RHEA:22812]
